Gluconeogenesis in Anaerocolumna aminovalerica

Class: Carbohydrate biosynthesis. Proteins placed by automatic annotation (unreviewed entries).

Member: fructose-bisphosphatase (EC 3.1.3.11). Genes: fbp (SAMN04489757_10237, A0A1I5C038)
  beta-D-fructose 1,6-bisphosphate + H2O = beta-D-fructose 6-phosphate + phosphate [RHEA:11064]
Member: glucose-6-phosphate isomerase (EC 5.3.1.9). Genes: pgi (SAMN04489757_10866, A0A1I5E7G9)
  alpha-D-glucose 6-phosphate = beta-D-fructose 6-phosphate [RHEA:11816]
Member: triose-phosphate isomerase (EC 5.3.1.1). Genes: tpiA (SAMN04489757_11159, A0A1I5EXI8)
  D-glyceraldehyde 3-phosphate = dihydroxyacetone phosphate [RHEA:18585]
Member: phosphoenolpyruvate carboxykinase (ATP) (EC 4.1.1.49). Genes: SAMN04489757_14027 (A0A1I5I7I2)
  oxaloacetate + ATP = phosphoenolpyruvate + ADP + CO2 [RHEA:18617]
Member: L-serine ammonia-lyase (EC 4.3.1.17). Genes: SAMN04489757_102121 (A0A1I5C4Q0)
  L-serine = pyruvate + NH4(+) [RHEA:19169]
Member: pyruvate carboxylase (EC 6.4.1.1). Genes: SAMN04489757_11421 (A0A1I5FID6)
  hydrogencarbonate + pyruvate + ATP = oxaloacetate + ADP + phosphate + H(+) [RHEA:20844]
